Organism: Nothocercus julius. Proteins placed by automatic annotation (unreviewed entries).

Sub-pathway: D-glyceraldehyde 3-phosphate and beta-D-fructose 6-phosphate from D-ribose 5-phosphate and D-xylulose 5-phosphate (non-oxidative stage)
Step 2 of 3: transaldolase (EC 2.2.1.2). Genes: Taldo1 (NOTJUL_R13882, A0A7K7WRN2)
  D-sedoheptulose 7-phosphate + D-glyceraldehyde 3-phosphate = D-erythrose 4-phosphate + beta-D-fructose 6-phosphate [RHEA:17053]

Sub-pathway: D-ribulose 5-phosphate from D-glucose 6-phosphate (oxidative stage)
Step 2 of 3: 6-phosphogluconolactonase (EC 3.1.1.31). Genes: Pgls (NOTJUL_R01060, A0A7K7WT36)
  6-phospho-D-glucono-1,5-lactone + H2O = 6-phospho-D-gluconate + H(+) [RHEA:12556]
Step 2 of 3: 6-phosphogluconolactonase (EC 3.1.1.31); glucose-6-phosphate dehydrogenase (NADP(+)) (EC 1.1.1.49); glucose-6-phosphate dehydrogenase [NAD(P)(+)] (EC 1.1.1.363); glucose 1-dehydrogenase [NAD(P)(+)] (EC 1.1.1.47). Genes: H6pd (NOTJUL_R10864, A0A7K7WPT5)
  6-phospho-D-glucono-1,5-lactone + H2O = 6-phospho-D-gluconate + H(+) [RHEA:12556]
  D-glucose 6-phosphate + NADP(+) = 6-phospho-D-glucono-1,5-lactone + NADPH + H(+) [RHEA:15841]
  D-glucose 6-phosphate + NAD(+) = 6-phospho-D-glucono-1,5-lactone + NADH + H(+) [RHEA:38215]
  D-glucosamine 6-phosphate + NADP(+) = 2-amino-2-deoxy-6-phospho-D-glucono-1,5-lactone + NADPH + 2 H(+) [RHEA:62088]
  D-glucose + NAD(+) = D-glucono-1,5-lactone + NADH + H(+) [RHEA:14293]
  D-glucose 6-sulfate + NADP(+) = 6-sulfo-D-glucono-1,5-lactone + NADPH + H(+) [RHEA:62080]
  D-galactose 6-phosphate + NADP(+) = 6-phospho-D-galactono-1,5-lactone + NADPH + H(+) [RHEA:62072]
  2-deoxy-D-glucose 6-phosphate + NAD(+) = 2-deoxy-6-phospho-D-glucono-1,5-lactone + NADH + H(+) [RHEA:62064]
  D-galactose 6-phosphate + NAD(+) = 6-phospho-D-galactono-1,5-lactone + NADH + H(+) [RHEA:62076]
  D-glucose + NADP(+) = D-glucono-1,5-lactone + NADPH + H(+) [RHEA:14405]
  2-deoxy-D-glucose 6-phosphate + NADP(+) = 2-deoxy-6-phospho-D-glucono-1,5-lactone + NADPH + H(+) [RHEA:62068]
Step 3 of 3: phosphogluconate dehydrogenase (NADP(+)-dependent, decarboxylating) (EC 1.1.1.44). Genes: Pgd (NOTJUL_R11340, A0A7K7WKW2)
  6-phospho-D-gluconate + NADP(+) = D-ribulose 5-phosphate + CO2 + NADPH [RHEA:10116]

Not placed at a step:
Other members. Genes: Rpia (NOTJUL_R11021, A0A7K7WM36)

Pathway: pentose phosphate pathway (carbohydrate degradation) in Nothocercus julius.
